Organism: Aspergillus tubingensis CBS 134.48. Proteins placed by automatic annotation (unreviewed entries).

Other members. Genes: ASPTUDRAFT_131622 (A0A1L9MS22), ASPTUDRAFT_205064 (A0A1L9MSK5)

Pathway: biotin biosynthesis (cofactor biosynthesis) in Aspergillus tubingensis CBS 134.48.
